# Biosynthesis of various alkaloids - Roseomonas gilardii
KEGG pathway rgi00996
Organism: Roseomonas gilardii (Prokaryotes > Bacteria > Alphaproteobacteria > Roseomonas)
Genes are placed on KEGG's reference pathway by orthology. The organism may not use every step.
Class: Metabolism > Biosynthesis of other secondary metabolites

Reactions:
Feruloyl-CoA => 4-Hydroxy-3-methoxyphenyl-beta-hydroxypropanoyl-CoA. Feruloyl-CoA + H2O <=> 4-Hydroxy-3-methoxyphenyl-beta-hydroxypropanoyl-CoA (R05772, EC 4.1.2.61). Catalysed by feruloyl-CoA hydratase/lyase: RGI145_19910.
4-Hydroxy-3-methoxyphenyl-beta-hydroxypropanoyl-CoA <=> 4-Hydroxy-3-methoxy-benzaldehyde + Acetyl-CoA (R05773, EC 4.1.2.61). Catalysed by feruloyl-CoA hydratase/lyase: RGI145_19910.
